Protein biosynthesis > organelle machinery > plastidial ribosome > plastidial ribosome-associated proteins > ribosome biogenesis factor (CRASS)
Pisum sativum, MapMan bin assignment (PLAZA 5.0)

Identifier: 17.7.2.3.3
Parent bin: Protein biosynthesis > organelle machinery > plastidial ribosome > plastidial ribosome-associated proteins

Genes assigned to this bin (1):
- Psat1g080040
